UDP-N-acetyl-alpha-D-glucosamine biosynthesis in Mycolicibacterium llatzerense

Class: Nucleotide-sugar biosynthesis. Proteins placed by automatic annotation (unreviewed entries).

Sub-pathway: UDP-N-acetyl-alpha-D-glucosamine from N-acetyl-alpha-D-glucosamine 1-phosphate
Step 1 of 1: UDP-N-acetylglucosamine diphosphorylase (EC 2.7.7.23); glucosamine-1-phosphate N-acetyltransferase (EC 2.3.1.157). Genes: glmU (TL10_01190, A0A0D1JBA5)
  N-acetyl-alpha-D-glucosamine 1-phosphate + UTP + H(+) = UDP-N-acetyl-alpha-D-glucosamine + diphosphate [RHEA:13509]
  alpha-D-glucosamine 1-phosphate + acetyl-CoA = N-acetyl-alpha-D-glucosamine 1-phosphate + CoA + H(+) [RHEA:13725]
